Organism: Callithrix jacchus

Receptors in cell-cell communication lists:
- CXCR1: listed by ConnectomeDB2025; inferred from the human pair; PMID 23904157
- CXCR2: listed by ConnectomeDB2025; inferred from the human pair; PMID 23904157, 8702798

Ligand: ENSCJAG00000068044